One subsystem of Gut microbiome atlas model msp_1908, a genome-scale metabolic model of unclassified Clostridioides (metagenomic species pangenome msp_1908): 18 reactions.
The model file names no subsystems; reactions are grouped by the subsystem or pathway that their identifiers have in BiGG, VMH, KEGG or MetaCyc, so a group may be only a fragment of its pathway.

1. S-Adenosyl-L-homocysteine homocysteinylribohydrolase, EC 3.2.2.9
   H2O + S-Adenosyl-homocysteine <-> Adenine + S-Ribosylhomocysteine  (cytosol)

2. Methylthioadenosine methylthioribohydrolase, EC 3.2.2.16, 3.2.2.9
   H2O + 5-Methylthioadenosine <-> Adenine + 5-Methylthio-D-ribose  (cytosol)

3. serine O-acetyltransferase, EC 2.3.1.30
   Acetyl-CoA + L-Serine -> CoA + O-Acetyl-L-serine  (cytosol)

4. L-Serine hydro-lyase (deaminating), EC 4.3.1.17
   L-Serine <-> H2O + Dehydroalanine  (cytosol)

5. L-Cysteine L-homocysteine-lyase (deaminating), EC 4.1.99.1, 4.4.1.1, 4.4.1.8
   H2O + L-Cysteine -> NH3 + Pyruvate + H2S  (cytosol)

6. L-Cystine Lysteine-lyase (deaminating), EC 4.4.1.1, 4.4.1.8
   H2O + L-Cystine <-> NH3 + Pyruvate + Thiocysteine  (cytosol)

7. O-Acetyl-L-homoserine acetate-lyase (adding methanethiol), EC 2.5.1.49, 4.2.99.8, 4.2.99.10
   H2S + O-Acetyl-L-homoserine -> Acetate + H+ + Homocysteine  (cytosol)

8. 5-Methyltetrahydrofolate:L-homocysteine S-methyltransferase, EC 2.1.1.13, 2.1.1.14
   5-Methyltetrahydrofolate + Homocysteine -> L-Methionine + Tetrahydrofolate  (cytosol)

9. ATP:L-methione S-adenosyltransferase, EC 2.5.1.6
   H2O + ATP + L-Methionine <-> Phosphate + PPi + S-Adenosyl-L-methionine  (cytosol)

10. L-Methionine methanethiol-lyase (deaminating), EC 4.4.1.11
   H2O + L-Methionine <-> NH3 + 2-Oxobutyrate + MTTL  (cytosol)

11. 2-keto-4-methylthiobutyrate transamination, EC 2.6.1.5, 2.6.1.57
   L-Glutamate + 4-methylthio 2-oxobutyrate <-> 2-Oxoglutarate + L-Methionine  (cytosol)

12. L-Cysteine:2-oxoglutarate aminotransferase, EC 2.6.1.3, 2.6.1.1
   2-Oxoglutarate + L-Cysteine <-> L-Glutamate + Mercaptopyruvate  (cytosol)

13. L-Cysteate:2-oxoglutarate aminotransferase, EC 2.6.1.1
   2-Oxoglutarate + L-Cysteate <-> L-Glutamate + 3-Sulfopyruvate  (cytosol)

14. 3-Sulfino-L-alanine:2-oxoglutarate aminotransferase, EC 2.6.1.1
   L-Glutamate + 3-Sulfinopyruvate -> 2-Oxoglutarate + 3-Sulfinoalanine  (cytosol)

15. 3-Sulfino-L-alanine 4-carboxy-lyase, EC 4.1.1.12
   H+ + 3-Sulfinoalanine <-> L-Alanine + Sulfur dioxide  (cytosol)

16. L-Cysteine:oxygen oxidoreductase, EC 1.13.11.20
   O2 + L-Cysteine -> H+ + 3-Sulfinoalanine  (cytosol)

17. O-Acetyl-L-homoserine acetate-lyase (adding methanethiol), EC 2.5.1.49
   H2S2O3 + O-Acetyl-L-homoserine + trdrd -> Acetate + Sulfite + Homocysteine + trdox  (cytosol)

18. L-cysteate bisulfite-lyase (deaminating), EC 4.4.1.25
   H2O + L-Cysteate -> NH3 + Pyruvate + Sulfite  (cytosol)

Subsystem: Cysteine and methionine metabolism